One subsystem of EMBL GEMs Kriegella aquimaris DSM 19886, a genome-scale metabolic model of Kriegella aquimaris DSM 19886: 4 reactions and 1 gene.
The model file names no subsystems; reactions are grouped by the subsystem or pathway that their identifiers have in BiGG, VMH, KEGG or MetaCyc, so a group may be only a fragment of its pathway.

- ATP + CoA + Hexadecanoate (n-C16:0) => AMP + Palmitoyl-CoA (n-C16:0CoA) + Diphosphate in the cytosol. Fatty acid  CoA ligase  hexadecanoate (EC 6.2.1.3), encoded by WP_089887772.1.
- ATP + CoA + Hexadecenoate (n-C16:1) => AMP + Hexadecenoyl-CoA (n-C16:1CoA) + Diphosphate in the cytosol. Fatty acid  CoA ligase  hexadecenoate, no gene assigned.
- ATP + CoA + Octadecenoate (n-C18:1) => AMP + Octadecenoyl-CoA (n-C18:1CoA) + Diphosphate in the cytosol. Fatty acid  CoA ligase  octadecenoate, no gene assigned.
- ATP + CoA + Octanoate (n-C8:0) => AMP + Octanoyl-CoA (n-C8:0CoA) + Diphosphate in the cytosol. Fatty-acid--CoA ligase (octanoate) (EC 6.2.1.3), no gene assigned.

Subsystem: Fatty acid activation